Organism: Punica granatum
Source: MapMan bin assignment (PLAZA 5.0)

Genes assigned to this bin (1):
- PGR044G1909

MapMan bin: Cellular respiration > oxidative phosphorylation > cytochrome c oxidase complex > accessory assembly components > component SURF1
Identifier: 2.4.5.2.8
Parent bin: Cellular respiration > oxidative phosphorylation > cytochrome c oxidase complex > accessory assembly components
